One subsystem of Gut microbiome atlas model msp_1252, a genome-scale metabolic model of unclassified RF39 Mollicutes (metagenomic species pangenome msp_1252): 8 reactions.
The model file names no subsystems; reactions are grouped by the subsystem or pathway that their identifiers have in BiGG, VMH, KEGG or MetaCyc, so a group may be only a fragment of its pathway.

- H2O + N-acetyl-LL-2,6-diaminopimelate -> Acetate + LL-2,6-Diaminopimelate in the cytosol. N6-Acetyl-LL-2,6-diaminoheptanedioate amidohydrolase (EC 3.5.1.47), no gene assigned.
- LL-2,6-Diaminopimelate <-> meso-2,6-Diaminopimelate in the cytosol. LL-2,6-Diaminoheptanedioate 2-epimerase (EC 5.1.1.7), no gene assigned.
- ATP + meso-2,6-Diaminopimelate + UDP-N-acetylmuramoyl-L-alanyl-D-glutamate -> ADP + Phosphate + H+ + UDP-N-acetylmuramoyl-L-alanyl-D-gamma-glutamyl-meso-2-6-diaminopimelate in the cytosol. UDP-N-acetylmuramoyl-L-alanyl-D-glutamate:meso-2,6- (EC 6.3.2.13), no gene assigned.
- ATP + Ala-Ala + UDP-N-acetylmuramoyl-L-alanyl-D-gamma-glutamyl-meso-2-6-diaminopimelate -> ADP + Phosphate + H+ + UDP-N-acetylmuramoyl-L-alanyl-D-glutamyl-6-carboxy-L-lysyl-D-alanyl- D-alanine in the cytosol. UDP-N-acetylmuramoyl-L-alanyl-D-glutamyl-meso-2,6- (EC 6.3.2.10, 6.3.2.15), no gene assigned.
- NAD + tetrahydrodipicolinate <-> NADH + H+ + Dihydrodipicolinate in the cytosol. 2,3,4,5-Tetrahydrodipicolinate:NAD+ oxidoreductase (EC 1.3.1.26), no gene assigned.
- NADP + tetrahydrodipicolinate <-> NADPH + H+ + Dihydrodipicolinate in the cytosol. 2,3,4,5-Tetrahydrodipicolinate:NADP+ oxidoreductase (EC 1.3.1.26), no gene assigned.
- H2O + Acetyl-CoA + tetrahydrodipicolinate <-> CoA + L-2-Acetamido-6-oxopimelate in the cytosol. Acetyl-CoA:L-2,3,4,5-tetrahydrodipicolinate N2-acetyltransferase (EC 2.3.1.89), no gene assigned.
- 2-Oxoglutarate + N-acetyl-LL-2,6-diaminopimelate <-> L-Glutamate + L-2-Acetamido-6-oxopimelate in the cytosol. Acetyl-L,L-diaminopimelate aminotransferase (EC 2.6.1.-), no gene assigned.

Subsystem: Lysine biosynthesis